A KEGG organism pathway
Organism: Methanolobus mangrovi (Prokaryotes > Archaea > Methanobacteriota > Methanolobus)
The steps and any description are KEGG's general ones. This genome's genes are matched to them by orthology.

[Reactions]
- Indole-3-acetaldehyde => Indole-3-acetate. Indole-3-acetaldehyde + NAD+ + H2O <=> Indole-3-acetate + NADH + H+ (R02678, EC 1.2.1.3). Catalysed by aldehyde dehydrogenase (NAD+): RE476_04190.
- Acetoacetyl-CoA => Acetyl-CoA. 2 Acetyl-CoA <=> CoA + Acetoacetyl-CoA (R00238, EC 2.3.1.9). Catalysed by acetyl-CoA C-acetyltransferase: RE476_09665.
- 5-Hydroxyindoleacetaldehyde => 5-Hydroxyindoleacetate. 5-Hydroxyindoleacetaldehyde + NAD+ + H2O <=> 5-Hydroxyindoleacetate + H+ + NADH (R04903, EC 1.2.1.3). Catalysed by aldehyde dehydrogenase (NAD+): RE476_04190.

This pathway is Tryptophan metabolism - Methanolobus mangrovi.
KEGG pathway mmav00380
Class: Metabolism > Amino acid metabolism
